A KEGG organism pathway
Organism: Triplophysa rosa (Eukaryotes > Animals > Fishes > Cypriniformes)
Derived from the reference map by orthology, which does not show that the pathway is active here.

Interactions and regulation (reference wiring, genes placed by orthology):
  Key: -> activation, -| inhibition, => induced expression, =| repressed expression, --- binding, -+- dissociation, ..> indirect effect, -/- lost interaction, ... state change.
  rspo1/rspo2/rspo3 is linked to lgr4/lgr6 (relation type not given)
  rspo1/rspo2/rspo3 -| 130570574 [RNF43]; znrf3
  znrf3 -| fzd2 group (fzd2, fzd3b, fzd3a, fzd4, fzd8a, fzd8b, fzd5, fzd6, fzd7b, fzd1, fzd9b, fzd10, fzd9a, 130550728 [FZD1_7])
  fzd2 group ..> dvl1b/130550354 [DVL]/130563011 [DVL]
  dvl1b/130550354 [DVL]/130563011 [DVL] -| gsk3bb/gsk3ba
  dvl1b/130550354 [DVL]/130563011 [DVL] --- csnk2a2b group (csnk2a2b, csnk2a2a, csnk2a1, csnk2b, zgc:86598)
  gsk3bb/gsk3ba --- gbp
  gsk3bb/gsk3ba -| ctnnb1/130567102 [CTNNB1] (phosphorylation)
  gbp --- dvl1b/130550354 [DVL]/130563011 [DVL]
  ctnnb1/130567102 [CTNNB1] -> tcf7 group (tcf7, tcf7l1a, tcf7l1b, tcf7l2, lef1)
  tcf7 group => myca/mycb; june/jun; fosl1a; ccnd1 group (ccnd1, ccnd2b, ccnd2a, ccnd3); pparda/ppardb
  130570574 [RNF43] -| fzd2 group
  porcnl/porcn -> wnt2ba group (wnt2ba, wnt2, wnt2bb, wnt3a, wnt3, wnt4b, wnt4, wnt5b, wnt6b, wnt6a, wnt7ba, wnt7bb, wnt7aa, wnt9a, wnt9b, wnt10b, wnt10a, wnt11, wnt11f2, wnt16, wnt1)
  wnt2ba group -> fzd2 group; lrp6/lrp5
  lrp6/lrp5 --- fzd2 group
  dand5/130553524 [CER1] -| wnt2ba group
  notum2/notum1b/130550292 [NOTUM] -| wnt2ba group
  sfrp1b group (sfrp1b, sfrp1a, sfrp2, sfrp2l, frzb) -| wnt2ba group; fzd2 group
  130545068 [IDAX] -| dvl1b/130550354 [DVL]/130563011 [DVL]
  prkacab group (prkacab, prkacbb, prkacaa, prkacba) --- psen1
  prkacab group -| gsk3bb/gsk3ba
  prkacab group phosphorylates ctnnb1/130567102 [CTNNB1]
  psen1 -> ctnnb1/130567102 [CTNNB1]
  csnk1a1 --- axin1/axin2; ctnnb1/130567102 [CTNNB1]
  axin1/axin2 --- csnk1e; dvl1b/130550354 [DVL]/130563011 [DVL]; gsk3bb/gsk3ba; apc/apc2; ctnnb1/130567102 [CTNNB1]
  apc/apc2 --- ctnnb1/130567102 [CTNNB1]; dvl1b/130550354 [DVL]/130563011 [DVL]
  lzts2a/lzts2b -| ctnnb1/130567102 [CTNNB1]
  map3k7 phosphorylates nlk1/nlk2
  nlk1/nlk2 -| tcf7 group (phosphorylation)
  chd8 -| ctnnb1/130567102 [CTNNB1]
  ruvbl1 --- tcf7 group; ctnnb1/130567102 [CTNNB1]
  smad4a group (smad4a, smad10b, smad4b, smad10a) -> tcf7 group
  crebbpa group (crebbpa, crebbpb, ep300b, ep300a) --- tcf7 group
  wif1 -| wnt2ba group
  dkk2 group (dkk2, dkk1a, dkk1b, 130568411 [DKK1_2_4]) -| lrp6/lrp5
  sost -| lrp6/lrp5
  bambib/bambia -> lrp6/lrp5; fzd2 group (binding/association)
  bambib/bambia -> dvl1b/130550354 [DVL]/130563011 [DVL]
  apcdd1l/130547271 [APCDD1] -| wnt2ba group; lrp6/lrp5
  nkd1/nkd2b -> dvl1b/130550354 [DVL]/130563011 [DVL]
  nkd1/nkd2b -| dvl1b/130550354 [DVL]/130563011 [DVL]
  dvl1b/130550354 [DVL]/130563011 [DVL] ..> rac1b group (rac1b, rac1a, rac2, rac3a, rac3b)
  dvl1b/130550354 [DVL]/130563011 [DVL] --- vangl1/vangl2; prickle1b group (prickle1b, prickle1a, prickle3, prickle2b)
  prickle1b group --- vangl1/vangl2
  rac1b group -> mapk8a/mapk10/mapk9
  senp2 -| dvl1b/130550354 [DVL]/130563011 [DVL]
  tp53/130554163 [TP53] ..> siah1
  siah1 --- cacybp; ctnnb1/130567102 [CTNNB1]
  cacybp --- skp1
  skp1 --- tbl1xr1b/tbl1x/tbl1xr1a
  tbl1xr1b/tbl1x/tbl1xr1a --- apc/apc2
  tbl1xr1b/tbl1x/tbl1xr1a ubiquitinates ctnnb1/130567102 [CTNNB1]
  apc/apc2 --- skp1
  fbxw11b/fbxw11a ubiquitinates ctnnb1/130567102 [CTNNB1]
  fbxw11b/fbxw11a --- skp1
  skp1 --- cul1b/cul1a
  cul1b/cul1a --- rbx1
  ctnnbip1 -| ctnnb1/130567102 [CTNNB1]
  mcc -| ccar2
  ccar2 -| sirt1
  sirt1 -| ctnnb1/130567102 [CTNNB1]
  ctbp2a group (ctbp2a, ctbp2l, 130563520 [CTBP], 130563680 [CTBP]) -| tcf7 group
  tle2b group (tle2b, tle2a, tle3a, tle3b) -| tcf7 group
  ctnnd2a/ctnnd2b -| tcf7 group
  rhoca group (rhoca, rhoab, rhocb, rhoaa, rhoac, 130548824 [RHOA]) ..> mapk8a/mapk10/mapk9
  rhoca group -+- daam1a/daam1b
  rhoca group -> rock2a/130565625 [ROCK2]
  daam1a/daam1b --- dvl1b/130550354 [DVL]/130563011 [DVL]
  wnt11/wnt11f2 -> fzd2 group
  fzd2 group --- gpc4; ror1/ror2; ryk
  invs --- dvl1b/130550354 [DVL]/130563011 [DVL]
  wnt5b -> fzd2 group
  fzd2 group ..> plcb3 group (plcb3, plcb2, plcb4a, plcb4b, 130560164 [PLCB], 130565581 [PLCB])
  plcb3 group is linked to camk2b2 group (camk2b2, camk2b1, camk2d1, camk2d2, camk2g2, camk2g1, 130550120 [CAMK2]), ppp3ccb group (ppp3ccb, ppp3cca, ppp3cb, ppp3ca, ppp3r1a, ppp3r1b, 130552208 [PPP3C]) and prkcab group (prkcab, prkcba, prkcbb, prkcg) via Calcium cation
  ppp3ccb group dephosphorylates nfatc1 group (nfatc1, nfatc2a, nfatc3b, nfatc3a, nfatc4, 130556728 [NFATC2])

Genes:
  porcnl (130567714): O-palmitoleoyl transferase [K00181; EC 2.3.1.250]
  porcn (130568256): O-palmitoleoyl transferase [K00181; EC 2.3.1.250]
  wnt2ba (130556961): wingless-type MMTV integration site family, member 2 [K00182]
  wnt2 (130563116): wingless-type MMTV integration site family, member 2 [K00182]
  wnt2bb (130568572): wingless-type MMTV integration site family, member 2 [K00182]
  wnt3a (130554584): wingless-type MMTV integration site family, member 3 [K00312]
  wnt3 (130569534): wingless-type MMTV integration site family, member 3 [K00312]
  wnt4b (130558338): wingless-type MMTV integration site family, member 4 [K00408]
  wnt4 (130571342): wingless-type MMTV integration site family, member 4 [K00408]
  wnt5b (130547708): wingless-type MMTV integration site family, member 5 [K00444]
  wnt6b (130556049): wingless-type MMTV integration site family, member 6 [K00445]
  wnt6a (130556440): wingless-type MMTV integration site family, member 6 [K00445]
  wnt7ba (130548030): wingless-type MMTV integration site family, member 7 [K00572]
  wnt7bb (130551958): wingless-type MMTV integration site family, member 7 [K00572]
  wnt7aa (130571063): wingless-type MMTV integration site family, member 7 [K00572]
  wnt9a (130554581): wingless-type MMTV integration site family, member 9 [K01064]
  wnt9b (130561800): wingless-type MMTV integration site family, member 9 [K01064]
  wnt10b (130545161): wingless-type MMTV integration site family, member 10 [K01357]
  wnt10a (130555889): wingless-type MMTV integration site family, member 10 [K01357]
  wnt11 (130546151): wingless-type MMTV integration site family, member 11 [K01384]
  wnt11f2 (130547706): wingless-type MMTV integration site family, member 11 [K01384]
  wnt16 (130547786): wingless-type MMTV integration site family, member 16 [K01558]
  dand5 (130552719): cerberus 1 [K01645]
  130553524: cerberus 1 [K01645]
  wif1 (130548024): WNT inhibitory factor 1 [K01691]
  apc (130545781): adenomatous polyposis coli protein isoform X1 [K02085]
  apc2 (130571165): adenomatous polyposis coli protein 2 [K02085]
  ctnnb1 (130557582): catenin beta 1 [K02105]
  130567102: catenin beta 1 [K02105]
  axin1 (130561377): axin-1 isoform X1 [K02157]
  dkk2 (130553151): dickkopf 1/2/4 [K02165]
  dkk1a (130559459): dickkopf 1/2/4 [K02165]
  130568411: dickkopf 1/2/4 [K02165]
  dkk1b (130569080): dickkopf 1/2/4 [K02165]
  sfrp1b (130546036): secreted frizzled-related protein 1 [K02166]
  sfrp1a (130570764): secreted frizzled-related protein 1 [K02166]
  sfrp2 (130552977): secreted frizzled-related protein 2 [K02176]
  sfrp2l (130565254): secreted frizzled-related protein 2 [K02176]
  fzd2 (130561465): frizzled 2 [K02235]
  fzd3b (130560704): frizzled 3 [K02329]
  fzd3a (130565504): frizzled 3 [K02329]
  130550354: segment polarity protein dishevelled homolog DVL-2-like isoform X1 [K02353]
  130563011: segment polarity protein dishevelled homolog DVL-3 isoform X1 [K02353]
  dvl1b (130571084): segment polarity protein dishevelled homolog DVL-1b [K02353]
  fzd4 (130564644): frizzled-4 [K02354]
  fzd8a (130547229): frizzled 5/8 [K02375]
  fzd8b (130553794): frizzled 5/8 [K02375]
  fzd5 (130555515): frizzled 5/8 [K02375]
  fzd6 (130558519): frizzled 6 [K02376]
  130550728: frizzled 1/7 [K02432]
  fzd7b (130557258): frizzled 1/7 [K02432]
  fzd1 (130558355): frizzled 1/7 [K02432]
  tcf7 (130570657): transcription factor 7 [K02620]
  prkcab (130561027): LOW QUALITY PROTEIN: protein kinase C alpha type [K02677; EC 2.7.11.13]
  fzd9b (130562798): frizzled-9b [K02842]
  fzd10 (130568488): LOW QUALITY PROTEIN: frizzled-10 [K02842]
  fzd9a (130571268): frizzled-9 [K02842]
  lrp6 (130547771): low-density lipoprotein receptor-related protein 6 [K03068]
  lrp5 (130552071): low-density lipoprotein receptor-related protein 5 [K03068]
  gsk3bb (130553417): glycogen synthase kinase 3 beta, genome duplicate b [K03083; EC 2.7.11.26]
  gsk3ba (130556037): glycogen synthase kinase-3 beta [K03083; EC 2.7.11.26]
  skp1 (130570661): S-phase kinase-associated protein 1 [K03094]
  gbp (130557669): frequently rearranged in advanced T-cell lymphomas 2 [K03096]
  csnk2a2b (130551489): casein kinase II subunit alpha [K03097; EC 2.7.11.1]
  csnk2a2a (130551520): casein kinase II subunit alpha [K03097; EC 2.7.11.1]
  csnk2a1 (130557936): casein kinase II subunit alpha [K03097; EC 2.7.11.1]
  zgc:86598 (130567438): casein kinase II subunit alpha [K03097; EC 2.7.11.1]
  csnk2b (130566907): casein kinase II subunit beta [K03115]
  wnt1 (130544975): wingless-type MMTV integration site family, member 1 [K03209]
  nkd1 (130557172): protein naked cuticle homolog 1 [K03213]
  nkd2b (130558618): protein naked cuticle homolog 2-like isoform X1 [K03213]
  130545068: Dvl-binding protein IDAX [K03344]
  senp2 (130557122): sentrin-specific protease 2 (axin associating molecule) [K03345; EC 3.4.22.68]
  cul1b (130547162): cullin-1b [K03347]
  cul1a (130554753): cullin-1a [K03347]
  fbxw11b (130546385): F-box and WD repeat domain-containing 11-B isoform X1 [K03362]
  fbxw11a (130564100): F-box and WD repeat domain-containing 11-A isoform X1 [K03362]
  rbx1 (130561726): E3 ubiquitin-protein ligase RBX1 [K03868; EC 2.3.2.32]
  lgr4 (130561371): leucine-rich repeat-containing G protein-coupled receptor 4 [K04309]
  prkacab (130553214): cAMP-dependent protein kinase catalytic subunit alpha [K04345; EC 2.7.11.11]
  prkacbb (130554282): protein kinase, cAMP-dependent, catalytic, beta b [K04345; EC 2.7.11.11]
  prkacaa (130561020): protein kinase, cAMP-dependent, catalytic, alpha, genome duplicate a [K04345; EC 2.7.11.11]
  prkacba (130571504): protein kinase, cAMP-dependent, catalytic, beta a [K04345; EC 2.7.11.11]
  ppp3ccb (130546046): protein phosphatase 3, catalytic subunit, gamma isozyme, b isoform X1 [K04348; EC 3.1.3.16]
  ppp3cca (130547748): protein phosphatase 3, catalytic subunit, gamma isozyme, a isoform X1 [K04348; EC 3.1.3.16]
  130552208: protein phosphatase 3 catalytic subunit alpha isoform X1 [K04348; EC 3.1.3.16]
  ppp3cb (130563657): serine/threonine-protein phosphatase 2B catalytic subunit beta isoform isoform X1 [K04348; EC 3.1.3.16]
  ppp3ca (130569702): serine/threonine-protein phosphatase 2B catalytic subunit alpha isoform isoform X1 [K04348; EC 3.1.3.16]
  myca (130546959): Myc proto-oncogene protein [K04377]
  mycb (130554414): Myc proto-oncogene protein [K04377]
  axin2 (130550525): axin 2 [K04385]
  rac1b (130561532): ras-related C3 botulinum toxin substrate 1b [K04392]
  rac1a (130569042): ras-related C3 botulinum toxin substrate 1 [K04392]
  map3k7 (130565721): mitogen-activated protein kinase kinase kinase 7 [K04427; EC 2.7.11.25]
  mapk8a (130558723): LOW QUALITY PROTEIN: mitogen-activated protein kinase 8 [K04440; EC 2.7.11.24]
  mapk10 (130569911): mitogen-activated protein kinase 10 isoform X1 [K04440; EC 2.7.11.24]
  mapk9 (130569997): mitogen-activated protein kinase 9 isoform X1 [K04440; EC 2.7.11.24]
  nfatc1 (130567005): nuclear factor of activated T-cells, cytoplasmic 1 [K04446]
  june (130545711): transcription factor AP-1 [K04448]
  jun (130565747): transcription factor AP-1 [K04448]
  tp53 (130546879): tumor protein p53 [K04451]
  130554163: tumor protein p53 [K04451]
  nlk1 (130562019): nemo like kinase [K04468; EC 2.7.11.24]
  nlk2 (130564504): nemo like kinase [K04468; EC 2.7.11.24]
  tcf7l1a (130546223): transcription factor 7-like 1 [K04490]
  tcf7l1b (130568298): transcription factor 7-like 1 [K04490]
  tcf7l2 (130568894): transcription factor 7-like 2 [K04491]
  lef1 (130552707): lymphoid enhancer-binding factor 1 [K04492]
  ctnnbip1 (130545532): beta-catenin-interacting protein 1 (inhibitor of beta-catenin and Tcf-4) [K04493]
  chd8 (130554138): chromodomain helicase DNA binding protein 8 [K04494; EC 5.6.2.-]
  ctbp2a (130559881): LOW QUALITY PROTEIN: C-terminal-binding protein 2a [K04496; EC 1.1.1.428]
  130563520: C-terminal-binding protein 1 isoform X1 [K04496; EC 1.1.1.428]
  130563680: C-terminal-binding protein 1 isoform X1 [K04496; EC 1.1.1.428]
  ctbp2l (130569668): C-terminal binding protein 2, like [K04496; EC 1.1.1.428]
  tle2b (130548615): groucho [K04497]
  tle2a (130548719): groucho [K04497]
  tle3a (130562705): groucho [K04497]
  tle3b (130562744): groucho [K04497]
  crebbpa (130548380): CREB-binding protein isoform X1 [K04498; EC 2.3.1.48]
  crebbpb (130561858): CREB binding protein b isoform X1 [K04498; EC 2.3.1.48]
  ep300b (130562285): histone acetyltransferase p300 isoform X1 [K04498; EC 2.3.1.48]
  ep300a (130568762): histone acetyltransferase p300 isoform X1 [K04498; EC 2.3.1.48]
  ruvbl1 (130556473): LOW QUALITY PROTEIN: ruvB-like 1 [K04499; EC 5.6.2.4]
  smad4a (130546225): mothers against decapentaplegic homolog 4 [K04501]
  smad10b (130557737): mothers against decapentaplegic homolog 4 [K04501]
  smad4b (130565773): mothers against decapentaplegic homolog 4 [K04501]
  smad10a (130567525): mothers against decapentaplegic homolog 4 [K04501]
  fosl1a (130564250): fos-like antigen 1 [K04502]
  ccnd1 (130559793): G1/S-specific cyclin-D1 [K04503]
  pparda (130548894): peroxisome proliferator-activated receptor delta isoform X1 [K04504]
  ppardb (130567968): peroxisome proliferator-activated receptor delta b [K04504]
  psen1 (130560214): presenilin 1 [K04505; EC 3.4.23.-]
  siah1 (130562929): E3 ubiquitin-protein ligase Siah1 isoform X1 [K04506; EC 2.3.2.27]
  cacybp (130554995): calcyclin binding protein [K04507]
  tbl1xr1b (130554513): transducin (beta)-like 1 [K04508]
  tbl1x (130556141): transducin (beta)-like 1 [K04508]
  tbl1xr1a (130571087): transducin (beta)-like 1 [K04508]
  vangl1 (130555994): vang-like [K04510]
  vangl2 (130559906): vang-like [K04510]
  prickle1b (130547761): prickle [K04511]
  prickle1a (130552119): prickle [K04511]
  prickle3 (130567917): prickle [K04511]
  prickle2b (130571263): prickle [K04511]
  daam1a (130560149): dishevelled associated activator of morphogenesis [K04512]
  daam1b (130565457): dishevelled associated activator of morphogenesis [K04512]
  130548824: rho-related GTP-binding protein RhoA-B-like [K04513]
  rhoca (130556546): ras homolog family member Ca [K04513]
  rhoab (130567869): rho-related GTP-binding protein RhoA-B [K04513]
  rhocb (130567870): rho-related GTP-binding protein RhoA-D [K04513]
  rhoaa (130567966): rho-related GTP-binding protein RhoA-A [K04513]
  rhoac (130571837): rho-related GTP-binding protein RhoA-C [K04513]
  camk2b2 (130545748): calcium/calmodulin-dependent protein kinase type II subunit beta isoform X1 [K04515; EC 2.7.11.17]
  camk2b1 (130549675): calcium/calmodulin-dependent protein kinase (CaM kinase) II beta 1 isoform X1 [K04515; EC 2.7.11.17]
  130550120: calcium/calmodulin-dependent protein kinase type II subunit alpha-like [K04515; EC 2.7.11.17]
  camk2d1 (130551882): calcium/calmodulin-dependent protein kinase type II delta 1 chain [K04515; EC 2.7.11.17]
  camk2d2 (130552663): calcium/calmodulin-dependent protein kinase type II delta 2 chain isoform X1 [K04515; EC 2.7.11.17]
  camk2g2 (130559418): calcium/calmodulin-dependent protein kinase type II subunit gamma isoform X1 [K04515; EC 2.7.11.17]
  camk2g1 (130569278): calcium/calmodulin-dependent protein kinase (CaM kinase) II gamma 1 isoform X1 [K04515; EC 2.7.11.17]
  celsr1a (130547617): cadherin EGF LAG seven-pass G-type receptor 1 [K04600]
  celsr1b (130552315): cadherin EGF LAG seven-pass G-type receptor 1 [K04600]
  celsr2 (130548548): cadherin EGF LAG seven-pass G-type receptor 2 [K04601]
  celsr3 (130567835): cadherin EGF LAG seven-pass G-type receptor 3 [K04602]
  ror1 (130557149): receptor tyrosine kinase-like orphan receptor 1 [K05122; EC 2.7.10.1]
  ror2 (130550741): receptor tyrosine kinase-like orphan receptor 2 [K05123; EC 2.7.10.1]
  ryk (130550134): RYK receptor-like tyrosine kinase [K05128; EC 2.7.10.1]
  plcb3 (130552061): 1-phosphatidylinositol 4,5-bisphosphate phosphodiesterase beta-3 [K05858; EC 3.1.4.11]
  plcb2 (130559838): 1-phosphatidylinositol 4,5-bisphosphate phosphodiesterase beta-2 [K05858; EC 3.1.4.11]
  130560164: 1-phosphatidylinositol 4,5-bisphosphate phosphodiesterase beta-1 [K05858; EC 3.1.4.11]
  plcb4a (130560165): 1-phosphatidylinositol 4,5-bisphosphate phosphodiesterase beta-4 isoform X1 [K05858; EC 3.1.4.11]
  plcb4b (130565375): 1-phosphatidylinositol 4,5-bisphosphate phosphodiesterase beta-4 isoform X1 [K05858; EC 3.1.4.11]
  130565581: 1-phosphatidylinositol 4,5-bisphosphate phosphodiesterase beta-1-like isoform X1 [K05858; EC 3.1.4.11]
  ppp3r1a (130549742): calcineurin subunit B type 1 [K06268]
  ppp3r1b (130553402): calcineurin subunit B type 1b [K06268]
  rac2 (130561648): Ras-related C3 botulinum toxin substrate 2 [K07860]
  rac3a (130562193): Ras-related C3 botulinum toxin substrate 3 [K07861]
  rac3b (130569228): Ras-related C3 botulinum toxin substrate 3 [K07861]
  gpc4 (130563936): glypican 4 [K08110]
  lgr6 (130571816): leucine-rich repeat-containing G protein-coupled receptor 6 [K08399]
  csnk1a1 (130563487): casein kinase 1, alpha [K08957; EC 2.7.11.1]
  csnk1e (130569580): casein kinase 1, epsilon [K08960; EC 2.7.11.1]
  ccnd2b (130547593): G1/S-specific cyclin-D2 [K10151]
  ccnd2a (130552232): G1/S-specific cyclin-D2 [K10151]
  ccnd3 (130548607): G1/S-specific cyclin-D3 [K10152]
  bambib (130554709): BMP and activin membrane-bound inhibitor [K10162]
  bambia (130569200): BMP and activin membrane-bound inhibitor [K10162]
  sirt1 (130558770): NAD-dependent protein deacetylase sirtuin-1 [K11411; EC 2.3.1.286]
  130570574: E3 ubiquitin-protein ligase RNF43 [K15694; EC 2.3.2.27]
  znrf3 (130569478): E3 ubiquitin-protein ligase ZNRF3 [K16273; EC 2.3.2.27]
  sost (130569601): sclerostin [K16834]
  nfatc2a (130545405): nuclear factor of activated T-cells, cytoplasmic 2 isoform X1 [K17332]
  130556728: nuclear factor of activated T-cells, cytoplasmic 2 isoform X1 [K17332]
  nfatc3b (130551287): nuclear factor of activated T-cells, cytoplasmic 3 isoform X1 [K17333]
  nfatc3a (130559482): nuclear factor of activated T-cells, cytoplasmic 3 isoform X1 [K17333]
  nfatc4 (130554157): nuclear factor of activated T-cells, cytoplasmic 4 isoform X1 [K17334]
  rock2a (130558713): Rho-associated protein kinase 2 [K17388; EC 2.7.11.39]
  130565625: Rho-associated protein kinase 2 [K17388; EC 2.7.11.39]
  rspo1 (130558049): R-spondin 1 [K19471]
  invs (130557442): inversin [K19626]
  prkcba (130552482): classical protein kinase C beta type [K19662; EC 2.7.11.13]
  prkcbb (130560997): classical protein kinase C beta type [K19662; EC 2.7.11.13]
  prkcg (130557446): classical protein kinase C gamma type [K19663; EC 2.7.11.13]
  130550292: O-palmitoleoyl-L-serine hydrolase [K19882; EC 3.1.1.98]
  notum2 (130556871): O-palmitoleoyl-L-serine hydrolase [K19882; EC 3.1.1.98]
  notum1b (130571093): O-palmitoleoyl-L-serine hydrolase [K19882; EC 3.1.1.98]
  ankrd6a (130559821): ankyrin repeat domain-containing protein 6 [K21435]
  ankrd6b (130565713): ankyrin repeat domain-containing protein 6 [K21435]
  130551087: CCN family member 4-like [K22471]
  ccn4b (130558504): cellular communication network factor 4b isoform X1 [K22471]
  ccn4a (130567170): cellular communication network factor 4a [K22471]
  rspo2 (130558343): R-spondin 2 [K23097]
  rspo3 (130558564): R-spondin 3 [K23098]
  cby1 (130569487): protein chibby homolog 1 [K23402]
  ctnnd2a (130546927): catenin delta-2 [K23491]
  ctnnd2b (130554316): catenin delta-2 [K23491]
  smad3a (130553876): mothers against decapentaplegic homolog 3 [K23605]
  smad3b (130562701): mothers against decapentaplegic homolog 3 [K23605]
  frzb (130556019): secreted frizzled-related protein 3 [K25481]
  ccdc88c (130560723): protein Daple [K25811]
  130547271: protein APCDD1 [K25812]
  apcdd1l (130557365): protein APCDD1 [K25812]
  ccar2 (130545776): cell cycle and apoptosis regulator protein 2 isoform X1 [K25816]
  lzts2a (130559197): leucine zipper putative tumor suppressor 2 [K26471]
  lzts2b (130569184): leucine zipper putative tumor suppressor 2 [K26471]
  mcc (130545279): colorectal mutant cancer protein [K26734]

Name of this pathway: Wnt signaling pathway - Triplophysa rosa
KEGG pathway tros04310
Class: Environmental Information Processing > Signal transduction
